Monoterpene biosynthesis

Organism: Cucumis sativus
Source: Plant Reactome R-CSA-1119274; GO: monoterpene biosynthetic process (GO:0043693)

Inferred computationally, by protein orthology, from the curated rice pathway; names of forms and residue numbers follow that pathway's proteins.

Parent pathway: Secondary metabolism

Steps:

1. (-)-(4S)-limonene synthase (plastid)
Equation: GPP => (-)-limonene + PPi
Location: plastid stroma
Enzyme or catalyst: LOC101210145, (4S)-limonene synthase activity (EC 4.2.3.16)
Where:
  GPP = geranyl diphosphate
  (-)-limonene = (4S)-limonene

Participating genes (1): LOC101210145